DTMP biosynthesis via salvage pathway in Sinorhizobium alkalisoli

Class: Pyrimidine metabolism. Proteins placed by automatic annotation (unreviewed entries).

Sub-pathway: dTMP from thymine
Step 1 of 2: thymidine phosphorylase (EC 2.4.2.4); pyrimidine-nucleoside phosphorylase (EC 2.4.2.2). Genes: deoA (A8M32_19195, A0A1E3V9G2)
  thymidine + phosphate = 2-deoxy-alpha-D-ribose 1-phosphate + thymine [RHEA:16037]
